DTTP biosynthesis in Sulfurisphaera ohwakuensis

Class: Pyrimidine metabolism. Proteins placed by automatic annotation (unreviewed entries).

Member: thymidylate synthase (FAD) (EC 2.1.1.148). Genes: thyX (D1869_12180, A0A650CJE8)
  dUMP + (6R)-5,10-methylene-5,6,7,8-tetrahydrofolate + NADPH + H(+) = dTMP + (6S)-5,6,7,8-tetrahydrofolate + NADP(+) [RHEA:29043]
